UDP-N-acetyl-alpha-D-glucosamine biosynthesis in Thermoflexus hugenholtzii JAD2

Class: Nucleotide-sugar biosynthesis. Proteins placed by automatic annotation (unreviewed entries).

Sub-pathway: UDP-N-acetyl-alpha-D-glucosamine from N-acetyl-alpha-D-glucosamine 1-phosphate
Step 1 of 1: UDP-N-acetylglucosamine diphosphorylase (EC 2.7.7.23); glucosamine-1-phosphate N-acetyltransferase (EC 2.3.1.157). Genes: glmU (SAMN02746019_00011980, A0A212RDC1)
  N-acetyl-alpha-D-glucosamine 1-phosphate + UTP + H(+) = UDP-N-acetyl-alpha-D-glucosamine + diphosphate [RHEA:13509]
  alpha-D-glucosamine 1-phosphate + acetyl-CoA = N-acetyl-alpha-D-glucosamine 1-phosphate + CoA + H(+) [RHEA:13725]
